# RNA degradation - Mycoplasmopsis pullorum
KEGG pathway mpul03018
Organism: Mycoplasmopsis pullorum (Prokaryotes > Bacteria > Mycoplasmatota > Mycoplasmopsis)
Genes are placed on KEGG's reference pathway by orthology. The organism may not use every step.
Only part of this genome's gene assignments is listed here.
Class: Genetic Information Processing > Folding, sorting and degradation

## Genes
* BLA55_03110: 6-phosphofructokinase [K00850; EC 2.7.1.11]
* BLA55_01300: phosphopyruvate hydratase [K01689; EC 4.2.1.11]
